# Protein biosynthesis > organelle machinery > plastidial ribosome > small ribosomal subunit proteome > component psRPS21 or mtRPS21

Organism: Prasinoderma coloniale
Source: MapMan bin assignment (PLAZA 5.0)

Genes assigned to this bin (1):
- PRCOL_00002490

Identifier: 17.7.2.2.21
Parent bin: Protein biosynthesis > organelle machinery > plastidial ribosome > small ribosomal subunit proteome
